Arginine and proline metabolism in Acetobacterium wieringae DSM 1911
Subsystem of AGORA2 Acetobacterium wieringae DSM 1911, a genome-scale metabolic model of Acetobacterium wieringae DSM 1911, version 2.01. It holds 23 reactions and 28 genes.

1. 5-deoxyadenosine nuclosidase
   5-Deoxyadenosine + Water -> 5-deoxyribose + Adenine  (cytosol)

2. Trans-aconitate methyltransferase, EC 2.1.1.144
   trans-Aconitate + S-Adenosyl-L-methionine -> E-3-carboxy-2-pentenedioate 6-methyl ester + S-Adenosyl-L-homocysteine  (cytosol)
   Genes: ACWI_RS18490
   MetaNetX MNXR441

3. acetylornithine transaminase, EC 2.6.1.11
   N(2)-acetyl-L-ornithine + 2-Oxoglutarate <-> 2-acetamido-5-oxopentanoate + L-glutamate  (cytosol)
   Genes: ACWI_RS01250 or ACWI_RS11030 or ACWI_RS06010
   MetaNetX MNXR30610

4. glutamate 5-kinase, EC 2.7.2.11
   ATP + L-glutamate -> ADP + L-Glutamate 5-phosphate  (cytosol)
   Genes: ACWI_RS10360
   MetaNetX MNXR32778

5. Glutamate-5-semialdehyde dehydrogenase, reversible, EC 1.2.1.41
   L-Glutamate 5-phosphate + proton + Nicotinamide adenine dinucleotide phosphate - reduced <-> L-Glutamate 5-semialdehyde + Nicotinamide adenine dinucleotide phosphate + hydrogenphosphate  (cytosol)
   Genes: ACWI_RS12480
   MetaNetX MNXR2454

6. ornithine transacetylase, EC 2.3.1.35
   N(2)-acetyl-L-ornithine + L-glutamate <-> N-acetyl-L-glutamate(2-) + Ornithine  (cytosol)
   Genes: ACWI_RS06000
   MetaNetX MNXR32051

7. acetylglutamate kinase, EC 2.7.2.8
   N-acetyl-L-glutamate(2-) + ATP -> N-acetyl-L-gamma-glutamyl phosphate(3-) + ADP  (cytosol)
   Genes: ACWI_RS06005
   MetaNetX MNXR382

8. ornithine cyclodeaminase, EC 4.3.1.12
   Ornithine -> Ammonium + L-proline  (cytosol)
   Genes: ACWI_RS14415
   MetaNetX MNXR83536

9. L-ProlineNADP+ 5-oxidoreductase, EC 1.5.1.2
   Nicotinamide adenine dinucleotide phosphate + L-proline <-> 1-Pyrroline-5-carboxylate + 2 proton + Nicotinamide adenine dinucleotide phosphate - reduced  (cytosol)
   Genes: ACWI_RS14090
   MetaNetX MNXR7299

10. L-ProlineNAD+ 5-Oxidoreductase, EC 1.5.1.2, 1.5.99.8
   Nicotinamide adenine dinucleotide + L-proline -> 1-Pyrroline-5-carboxylate + 2 proton + Nicotinamide adenine dinucleotide - reduced  (cytosol)
   Genes: ACWI_RS14090
   Rhea 14108; KEGG R01248; MetaNetX MNXR102303

11. Adenosylmethionine Decarboxylase, EC 4.1.1.50
   S-Adenosyl-L-methionine + proton -> S-Adenosylmethioninamine + Carbon dioxide  (cytosol)
   Genes: ACWI_RS08135 or ACWI_RS07100
   Rhea 15984; KEGG R00178; MetaNetX MNXR95455

12. amidase, EC 3.5.1.4
   4-Guanidinobutanamide + Water -> 4-Guanidinobutanoate + Ammonium  (cytosol)
   Genes: ACWI_RS04670 or ACWI_RS16725
   MetaNetX MNXR81677

13. amidase, EC 3.5.1.4
   Water + 2-Phenylacetamide -> Ammonium + phenylacetate  (cytosol)
   Genes: ACWI_RS04670 or ACWI_RS16725
   MetaNetX MNXR81678

14. amidase, EC 3.5.1.4
   Acetamide + Water -> Acetate + Ammonium  (cytosol)
   Genes: ACWI_RS04670 or ACWI_RS16725
   MetaNetX MNXR81680

15. amidase, EC 3.5.1.4
   Acrylamide + Water -> acrylate + Ammonium  (cytosol)
   Genes: ACWI_RS16725 or ACWI_RS04670
   MetaNetX MNXR81681

16. Arginine deiminase, EC 3.5.3.6
   L-arginine + Water -> L-citrulline + Ammonium  (cytosol)
   Genes: ACWI_RS05635
   MetaNetX MNXR81722

17. arginine decarboxylase, EC 4.1.1.19
   L-arginine + proton -> agmatinium(2+) + Carbon dioxide  (cytosol)
   Genes: ACWI_RS08140
   MetaNetX MNXR778

18. agmatinase, EC 3.5.3.11
   agmatinium(2+) + Water -> Putrescine + Urea  (cytosol)
   Genes: ACWI_RS08150
   MetaNetX MNXR558

19. L-Erythro-4-Hydroxyglutamate:2-Oxoglutarate Aminotransferase, EC 2.6.1.1
   2-Oxoglutarate + erythro-4-hydroxy-L-glutamate(1-) -> 4-hydroxy-2-oxoglutarate(2-) + L-glutamate  (cytosol)
   Genes: ACWI_RS04295 or ACWI_RS00600 or ACWI_RS13540 or ACWI_RS10890 or ACWI_RS06055 or ACWI_RS00420
   MetaNetX MNXR33771

20. methylthioadenosine nucleosidase, EC 3.2.2.16
   5-Methylthioadenosine + Water -> 5-Methylthio-D-ribose + Adenine  (cytosol)
   Genes: ACWI_RS01480 and ACWI_RS01480
   MetaNetX MNXR3638

21. 5-methylthioribose kinase, EC 2.7.1.100
   5-Methylthio-D-ribose + ATP -> 5-Methylthio-5-deoxy-D-ribose 1-phosphate + ADP + proton  (cytosol)
   Genes: ACWI_RS08435 or ACWI_RS12530
   MetaNetX MNXR3651

22. 5-Methylthioribose-1-Phosphate Isomerase, EC 5.3.1.23
   5-Methylthio-5-deoxy-D-ribose 1-phosphate <-> 5-Methylthio-5-deoxy-D-ribulose 1-phosphate  (cytosol)
   Genes: ACWI_RS01085
   Rhea 19992; KEGG R04420; MetaNetX MNXR101759

23. 5-Methylthioadenosine Phosphorylase, EC 2.4.2.28
   5-Methylthioadenosine + hydrogenphosphate -> 5-Methylthio-5-deoxy-D-ribose 1-phosphate + Adenine  (cytosol)
   Genes: ACWI_RS01090
   Rhea 11855; KEGG R01402; MetaNetX MNXR101745

Genes: ACWI_RS06005, ACWI_RS18490, ACWI_RS01250, ACWI_RS11030, ACWI_RS06010, ACWI_RS08135, ACWI_RS07100, ACWI_RS08150, ACWI_RS04670, ACWI_RS16725, ACWI_RS05635, ACWI_RS08140, ACWI_RS04295, ACWI_RS00600, ACWI_RS13540, ACWI_RS10890, ACWI_RS06055, ACWI_RS00420, ACWI_RS12480, ACWI_RS10360, ACWI_RS01480, ACWI_RS01090, ACWI_RS01085, ACWI_RS08435, ACWI_RS12530, ACWI_RS14415, ACWI_RS06000, ACWI_RS14090